Glycine cleavage in Rhodospirillum rubrum ATCC 11170

Genome GCF_000013085.1 (Alphaproteobacteria); 5 of 5 orthologous groups present.

- GcvP1, Glycine cleavage system protein P (pyridoxal-binding), N-terminal domain (COG0403; EC 1.4.4.2): RRU_RS15750 (WP_011390797.1, 448 aa)
- GcvP2, Glycine cleavage system protein P (pyridoxal-binding), C-terminal domain (COG1003; EC 1.4.4.2): RRU_RS15745 (WP_011390796.1, 504 aa)
- GcvT, Glycine cleavage system protein T (aminomethyltransferase) (COG0404; EC 2.1.2.10): RRU_RS15760 (WP_014626502.1, 371 aa)
- GcvH, Glycine cleavage system protein H (lipoate-binding) (COG0509): RRU_RS15755 (WP_011390798.1, 126 aa)
- Lpd, Dihydrolipoyl dehydrogenase (COG1249; EC 1.8.1.4): RRU_RS03560 (WP_011388440.1, 459 aa), RRU_RS06355 (WP_011388970.1, 466 aa), RRU_RS09740 (WP_011389631.1, 466 aa)
